A KEGG organism pathway
Organism: Chelatococcus daeguensis (Prokaryotes > Bacteria > Alphaproteobacteria > Chelatococcus)
The steps and any description are KEGG's general ones. This genome's genes are matched to them by orthology.

## Reaction sequence 1
1) D-Fructose 6-phosphate <=> D-Mannose 6-phosphate. D-Mannose 6-phosphate <=> D-Fructose 6-phosphate (R00772, EC 5.3.1.8). Catalysed by mannose-1-phosphate guanylyltransferase / mannose-6-phosphate isomerase: BOQ54_18740.
2) D-Mannose 6-phosphate <=> D-Mannose 1-phosphate (R01818, EC 5.4.2.8). Catalysed by phosphomannomutase / phosphoglucomutase: BOQ54_16165.
3) D-Mannose 1-phosphate => GDP-mannose. GTP + D-Mannose 1-phosphate <=> Diphosphate + GDP-mannose (R00885, EC 2.7.7.13). Catalysed by mannose-1-phosphate guanylyltransferase / mannose-6-phosphate isomerase: BOQ54_18740.

## Reaction sequence 2
1) GDP-mannose => GDP-4-dehydro-6-deoxy-D-mannose. GDP-mannose <=> GDP-4-dehydro-6-deoxy-D-mannose + H2O (R00888, EC 4.2.1.47). Catalysed by GDPmannose 4,6-dehydratase: BOQ54_18750.
2) GDP-4-dehydro-6-deoxy-D-mannose => GDP-L-fucose. GDP-L-fucose + NADP+ <=> GDP-4-dehydro-6-deoxy-D-mannose + NADPH + H+ (R05692, EC 1.1.1.271). Catalysed by GDP-L-fucose synthase: BOQ54_18755.

## Further reactions
  D-Fructose => D-Fructose 6-phosphate. ATP + D-Fructose <=> ADP + D-Fructose 6-phosphate (R00760, EC 2.7.1.4). Catalysed by fructokinase: BOQ54_09830.
  D-Fructose 1,6-bisphosphate => D-Fructose 6-phosphate. D-Fructose 1,6-bisphosphate + H2O <=> D-Fructose 6-phosphate + Orthophosphate (R00762, EC 3.1.3.11). Catalysed by fructose-1,6-bisphosphatase II / sedoheptulose-1,7-bisphosphatase: BOQ54_11190.
  D-Fructose 1,6-bisphosphate <=> D-Glyceraldehyde 3-phosphate. D-Fructose 1,6-bisphosphate <=> Glycerone phosphate + D-Glyceraldehyde 3-phosphate (R01068, EC 4.1.2.13). Catalysed by fructose-bisphosphate aldolase, class II: BOQ54_13850.
  D-Glyceraldehyde 3-phosphate <=> Glycerone phosphate (R01015, EC 5.3.1.1). Catalysed by triosephosphate isomerase (TIM): BOQ54_09325.
  D-Fructose 1-phosphate <=> Glycerone phosphate + D-Glyceraldehyde (R02568, EC 4.1.2.13). Catalysed by fructose-bisphosphate aldolase, class II: BOQ54_13850.
  D-Mannose => D-Mannose 6-phosphate. Protein N(pi)-phospho-L-histidine + D-Mannose <=> Protein histidine + D-Mannose 6-phosphate (R02630, EC 2.7.1.191). Catalysed by mannose PTS system EIIA component: BOQ54_01020.
  L-Rhamnose <=> L-Rhamnulose (R02437, EC 5.3.1.14). Catalysed by L-rhamnose isomerase / sugar isomerase: BOQ54_10165.
  2-Dehydro-3-deoxy-L-rhamnonate => 2,4-Diketo-3-deoxy-L-fuconate. 2-Dehydro-3-deoxy-L-rhamnonate + NAD+ <=> 2,4-Diketo-3-deoxy-L-fuconate + NADH + H+ (R11339, EC 1.1.1.401). Catalysed by 2-dehydro-3-deoxy-L-rhamnonate dehydrogenase (NAD+): BOQ54_01270, BOQ54_04120.
  D-Sorbitol <=> D-Fructose. D-Sorbitol + NAD+ <=> D-Fructose + NADH + H+ (R00875, EC 1.1.1.14). Catalysed by L-iditol 2-dehydrogenase: BOQ54_15250.
  D-Sorbitol => Sorbitol 6-phosphate. Protein N(pi)-phospho-L-histidine + D-Sorbitol <=> Protein histidine + Sorbitol 6-phosphate (R05820, EC 2.7.1.198). Catalysed by glucitol/sorbitol PTS system EIIA component: BOQ54_03645; glucitol/sorbitol PTS system EIIB component: BOQ54_03640; glucitol/sorbitol PTS system EIIC component: BOQ54_03635.
  L-Fuculose 1-phosphate => (S)-Lactaldehyde + Glycerone phosphate. L-Fuculose 1-phosphate <=> Glycerone phosphate + (S)-Lactaldehyde (R02262, EC 4.1.2.17). Catalysed by L-fuculose-phosphate aldolase: BOQ54_18535.
  L-Fucose => L-Fucono-1,5-lactone. L-Fucose + NAD+ <=> L-Fucono-1,5-lactone + NADH + H+ (R08926, EC 1.1.1.122). Catalysed by D-threo-aldose 1-dehydrogenase: BOQ54_01515.
  L-Fucono-1,5-lactone => L-Fuconate. L-Fucono-1,5-lactone + H2O <=> L-Fuconate (R10689, EC 3.1.1.120). Catalysed by L-fucono-1,5-lactonase: BOQ54_04130.
  2-Dehydro-3-deoxy-L-fuconate => 2,4-Diketo-3-deoxy-L-fuconate. 2-Dehydro-3-deoxy-L-fuconate + NAD+ <=> 2,4-Diketo-3-deoxy-L-fuconate + NADH + H+ (R10690, EC 1.1.1.434). Catalysed by 2-dehydro-3-deoxy-L-fuconate 4-dehydrogenase: BOQ54_17655, BOQ54_14680.

Name of this pathway: Fructose and mannose metabolism - Chelatococcus daeguensis
KEGG pathway cdq00051
Class: Metabolism > Carbohydrate metabolism

## Modules complete in this genome
  GDP-L-Fuc biosynthesis, GDP-Man => GDP-L-Fuc (M01016)
  GDP-Man biosynthesis, Fru-6P => GDP-Man (M01000)
